L-kynurenine degradation in Microlunatus kandeliicorticis

Class: Amino-acid degradation. Proteins placed by automatic annotation (unreviewed entries).

Sub-pathway: L-alanine and anthranilate from L-kynurenine
Step 1 of 1: kynureninase (EC 3.7.1.3). Genes: FHX74_002329 (A0A7W3IT64)
  L-kynurenine + H2O = anthranilate + L-alanine + H(+) [RHEA:16813]
  3-hydroxy-L-kynurenine + H2O = 3-hydroxyanthranilate + L-alanine + H(+) [RHEA:25143]
